Organism: Halomonas lysinitropha. Proteins placed by automatic annotation (unreviewed entries).

Member: gamma-glutamyltransferase (EC 2.3.2.2); glutathione gamma-glutamate hydrolase (EC 3.4.19.13). Genes: ggt (HALO32_02250, A0A5K1I3I9)
  an N-terminal (5-L-glutamyl)-[peptide] + an alpha-amino acid = 5-L-glutamyl amino acid + an N-terminal L-alpha-aminoacyl-[peptide] [RHEA:23904]
  glutathione + H2O = L-cysteinylglycine + L-glutamate [RHEA:28807]
  an S-substituted glutathione + H2O = an S-substituted L-cysteinylglycine + L-glutamate [RHEA:59468]

Pathway: glutathione metabolism (sulfur metabolism) in Halomonas lysinitropha.
